Organism: Zea mays
Source: MapMan bin assignment (PLAZA 5.0)

Genes assigned to this bin (1):
- LOC100273115 (uncharacterized LOC100273115)

MapMan bin: RNA processing > pre-mRNA splicing > U2-type-intron-specific major spliceosome > U2 small nuclear ribonucleoprotein particle (snRNP) > protein factor (U2A)
Identifier: 16.2.1.2.1
Parent bin: RNA processing > pre-mRNA splicing > U2-type-intron-specific major spliceosome > U2 small nuclear ribonucleoprotein particle (snRNP)
